Organism: Rattus norvegicus (translated from human by orthology)
Modification: phosphorylation
Evidence: text mining, prediction, high-throughput screens or automatic expansion of pathway diagrams; not curated as such by hand; the effect may be indirect

Proteins and sites reported downstream:
Nos3: Ser1176 [REACH; PMID 23988642, 27069466]
Vim: Ser83 [REACH; PMID 25291543, 29107103]

Upstream protein: Ppara
Protein name: Peroxisome proliferator-activated receptor alpha